# Protein modification > phosphorylation > TKL protein kinase superfamily > receptor-like protein kinase (RLCK-XI)

Organism: Zostera marina
Source: MapMan bin assignment (PLAZA 5.0)

Genes assigned to this bin (2):
- Zosma01g03020
- Zosma03g06480

Identifier: 18.4.1.41
Parent bin: Protein modification > phosphorylation > TKL protein kinase superfamily
